One subsystem of Path2Models BMID000000141163, a genome-scale metabolic model of Serratia plymuthica (strain AS9): 2 reactions and 4 genes.
The model assigns no subsystems; reactions are grouped by the KEGG pathway of their KEGG reaction, so a group may be only a fragment of its pathway. Arrows are two-way because the pipeline did not curate directions.

reaction | equation | compartment | EC | gene rule | PMID
L-tyrosine:2-oxoglutarate aminotransferase | 2-oxoglutarate + L-tyrosine zwitterion <-> 3-(4-hydroxyphenyl)pyruvate + L-glutamate | intracellular | 2.6.1.1, 2.6.1.5, 2.6.1.57, 2.6.1.9 | hisC or hisC or SERAS9_RS15765 or SERAS9_RS22720 | -
Prephenate:NAD+ oxidoreductase(decarboxylating) | prephenate + NAD(+) <-> NADH(2-) + CO(2) + 3-(4-hydroxyphenyl)pyruvate | intracellular | 1.3.1.12, 1.3.1.43, 1.3.1.52 | tyrA | -

Subsystem: Novobiocin biosynthesis